Acetyl-CoA biosynthesis in Polaribacter reichenbachii

Class: Metabolic intermediate biosynthesis. Proteins placed by automatic annotation (unreviewed entries).

Sub-pathway: acetyl-CoA from acetate
Step 1 of 2: acetate kinase (EC 2.7.2.1). Genes: ackA (LPB301_04620, A0A1B8U5I3)
  acetate + ATP = acetyl phosphate + ADP [RHEA:11352]
Step 2 of 2: phosphate acetyltransferase (EC 2.3.1.8). Genes: LPB301_04625 (A0A1B8U5F8)
  acetyl-CoA + phosphate = acetyl phosphate + CoA [RHEA:19521]
